One subsystem of EMBL GEMs Chlamydophila pneumoniae CWL029, a genome-scale metabolic model of Chlamydophila pneumoniae CWL029: 8 reactions and 5 genes.
The model file names no subsystems; reactions are grouped by the subsystem or pathway that their identifiers have in BiGG, VMH, KEGG or MetaCyc, so a group may be only a fragment of its pathway.

- L-Aspartate + ATP ⇌ 4-Phospho-L-aspartate + ADP in the cytosol. Aspartate kinase (EC 2.7.2.4), encoded by NP_225243.1.
- L-Allo-threonine + NADP+ ⇌ L-2-Amino-3-oxobutanoate + H+ + NADPH in the cytosol. L-allo-threonine dehydrogenase (EC 1.1.1.381), no gene assigned.
- L-Aspartate 4-semialdehyde + Pyruvate → 2,3-Dihydrodipicolinate + H+ + 2 H2O in the cytosol. Dihydrodipicolinate synthase, encoded by NP_225244.1.
- 2,3-Dihydrodipicolinate + H+ + NADPH → NADP+ + 2,3,4,5-Tetrahydrodipicolinate in the cytosol. Dihydrodipicolinate reductase (NADPH) (EC 1.3.1.26), encoded by NP_225241.1.
- H2O + Succinyl-CoA + 2,3,4,5-Tetrahydrodipicolinate → CoA + N-Succinyl-2-L-amino-6-oxoheptanedioate in the cytosol. Tetrahydrodipicolinate succinylase (EC 2.3.1.117), no gene assigned.
- 2-Oxoglutarate + N-Succinyl-LL-2,6-diaminoheptanedioate ⇌ L-Glutamate + N-Succinyl-2-L-amino-6-oxoheptanedioate in the cytosol. Succinyldiaminopimelate transaminase (EC 2.6.1.17), no gene assigned.
- H2O + N-Succinyl-LL-2,6-diaminoheptanedioate → LL-2,6-Diaminoheptanedioate + Succinate in the cytosol. Succinyl-diaminopimelate desuccinylase (EC 3.5.1.18), encoded by NP_225174.1.
- LL-2,6-Diaminoheptanedioate ⇌ Meso-2,6-Diaminoheptanedioate in the cytosol. Diaminopimelate epimerase (EC 5.1.1.7), encoded by NP_224715.1.

Subsystem: Threonine and Lysine Metabolism